tetrapyrrole biosynthesis I (from glutamate)

Organism: Carica papaya
Source: PapayaCyc enzyme list, placed on PMN pathways by enzyme name (computationally predicted pathway/genome database)

Identifier: PWY-5188
Pathway class: Tetrapyrrole Biosynthesis
Part of: superpathay of heme b biosynthesis from glutamate
Linked pathways: uroporphyrinogen-III -> heme b biosynthesis II (oxygen-independent) -> siroheme biosynthesis
Evidence in the reference record: experimental

Summary (from the reference record of this pathway):
Tetrapyrroles are compounds whose molecules have four rings of the pyrrole type, generally linked together by single-atom bridges between the alpha positions of the five-membered pyrrole rings. Tetrapyrroles function as a metal-binding cofactor in many important enzymes, proteins and pigments, such as heme, chlorophyll, cobalamine (vitamin B12), siroheme, and cofator F430. The biosynthesis of all of these cofactors start in a similar manner, with the production of the intermediate uroporphyrinogen-III. This intermediate is an important branch point: its methylation directs it toward siroheme, cobalamin or cofactor F430 synthesis, while decarboxylation directs it toward the synthesis of heme and chlorophyll [PMID 14633982]. The tetrapyrrole biosynthetic pathway shown here, which starts with glutamate, is found in plants, many bacteria (including Escherichia coli), and the archaea. The bisynthetic pathway proceed proceed through the important intermediate uroporphyrinogen-III, which is a major branch point that leads to biosynthesis of different tetrapyrrole compounds.

Reactions in order:
1. a tRNAglu + L-glutamate + ATP => an L-glutamyl-[tRNAGlu] + diphosphate + AMP (EC 6.1.1.17; GLURS-RXN)
   no enzyme is linked to this step in the database
2. an L-glutamyl-[tRNAGlu] + NADPH + H+ => (S)-4-amino-5-oxopentanoate + NADP+ + a tRNAglu (EC 1.2.1.70; GLUTRNAREDUCT-RXN)
   enzyme: glutamyl-tRNA reductase, encoded by evm.TU.contig_33192
3. (S)-4-amino-5-oxopentanoate => 5-aminolevulinate (EC 5.4.3.8; GSAAMINOTRANS-RXN)
   enzyme: glutamate-1-semialdehyde aminotransferase, encoded by EVM.TU.SUPERCONTIG_4.152, EVM.TU.SUPERCONTIG_4.153
4. 2 5-aminolevulinate => H+ + 2 H2O + porphobilinogen (EC 4.2.1.24; PORPHOBILSYNTH-RXN)
   enzyme: porphobilinogen synthase, encoded by EVM.TU.SUPERCONTIG_64.96
5. 4 porphobilinogen + H2O => preuroporphyrinogen + 4 ammonium (EC 2.5.1.61; OHMETHYLBILANESYN-RXN)
   enzyme: hydroxymethylbilane synthase, encoded by EVM.TU.SUPERCONTIG_43.43
6. preuroporphyrinogen => uroporphyrinogen-III + H2O (EC 4.2.1.75; UROGENIIISYN-RXN)
   enzyme: uroporphyrinogen-III synthase, encoded by EVM.TU.SUPERCONTIG_64.2

Genes (6): evm.TU.contig_33192, EVM.TU.SUPERCONTIG_4.152, EVM.TU.SUPERCONTIG_4.153, EVM.TU.SUPERCONTIG_64.96, EVM.TU.SUPERCONTIG_43.43, EVM.TU.SUPERCONTIG_64.2
